Phospholipid metabolism in Weissella soli

Class: Lipid metabolism. Proteins placed by automatic annotation (unreviewed entries).

Member: acyl phosphate:glycerol-3-phosphate acyltransferase (EC 2.3.1.275). Genes: plsY (DFP99_0298, A0A288Q6G5)
  an acyl phosphate + sn-glycerol 3-phosphate = a 1-acyl-sn-glycero-3-phosphate + phosphate [RHEA:34075]
Member: phosphate acyltransferase (EC 2.3.1.274). Genes: plsX (DFP99_0774, A0A288QX90)
  a fatty acyl-[ACP] + phosphate = an acyl phosphate + holo-[ACP] [RHEA:42292]
